Thiamine diphosphate biosynthesis in Venturia inaequalis

Class: Cofactor biosynthesis. Proteins placed by automatic annotation (unreviewed entries).

Sub-pathway: thiamine diphosphate from thiamine
Step 1 of 1: thiamine diphosphokinase (EC 2.7.6.2). Genes: EG327_010171 (A0A8H3Z2M1)
  thiamine + ATP = thiamine diphosphate + AMP + H(+) [RHEA:11576]

Sub-pathway: thiamine phosphate from 4-amino-2-methyl-5-diphosphomethylpyrimidine and 4-methyl-5-(2-phosphoethyl)-thiazole
Step 1 of 1: thiamine phosphate synthase (EC 2.5.1.3); hydroxyethylthiazole kinase (EC 2.7.1.50). Genes: EG327_011676 (A0A8H3V040)
  2-[(2R,5Z)-2-carboxy-4-methylthiazol-5(2H)-ylidene]ethyl phosphate + 4-amino-2-methyl-5-(diphosphooxymethyl)pyrimidine + 2 H(+) = thiamine phosphate + CO2 + diphosphate [RHEA:47844]
  4-methyl-5-(2-phosphooxyethyl)-thiazole + 4-amino-2-methyl-5-(diphosphooxymethyl)pyrimidine + H(+) = thiamine phosphate + diphosphate [RHEA:22328]
  2-(2-carboxy-4-methylthiazol-5-yl)ethyl phosphate + 4-amino-2-methyl-5-(diphosphooxymethyl)pyrimidine + 2 H(+) = thiamine phosphate + CO2 + diphosphate [RHEA:47848]
  5-(2-hydroxyethyl)-4-methylthiazole + ATP = 4-methyl-5-(2-phosphooxyethyl)-thiazole + ADP + H(+) [RHEA:24212]

Not placed at a step:
Member. Genes: EG327_001635 (A0A8H3UUG6), EG327_005608 (A0A8H3Z893)
  N(6)-(pyridoxal phosphate)-L-lysyl-[4-amino-5-hydroxymethyl-2-methylpyrimidine phosphate synthase] + L-histidyl-[4-amino-5-hydroxymethyl-2-methylpyrimidine phosphate synthase] + 2 Fe(3+) + 4 H2O = L-lysyl-[4-amino-5-hydroxymethyl-2-methylpyrimidine phosphate synthase] + (2S)-2-amino-5-hydroxy-4-oxopentanoyl-[4-amino-5-hydroxymethyl-2-methylpyrimidine phosphate synthase] + 4-amino-2-methyl-5-(phosphooxymethyl)pyrimidine + 3-oxopropanoate + 2 Fe(2+) + 2 H(+) [RHEA:65756]
Other members. Genes: EG327_011089 (A0A8H3VRN0)
